One subsystem of AGORA2 Klebsiella variicola KV321 ZB100000, a genome-scale metabolic model of Klebsiella variicola KV321 ZB100000, version 2.01: 68 reactions and 42 genes.
Reactions are grouped by the subsystem they have in other AGORA2 strains.

reaction | equation | compartment | EC | gene rule | PMID
2,3-Cyclic UMP 3-nucleotidohydrolase | 2,3-cyclic UMP(1-) + H2O → 3-UMP(2-) + H+ | cytoplasm | 3.1.4.16 | A4A81_RS11240 | -
2,3-Cyclic CMP 3-nucleotidohydrolase | 2,3-Cyclic CMP + H2O → 3-cmp + H+ | cytoplasm | 3.1.4.16 | A4A81_RS11240 | -
2,3-Cyclic AMP 3-nucleotidohydrolase | 2,3-Cyclic AMP + H2O → 3-AMP(2-) + H+ | cytoplasm | 3.1.4.16 | A4A81_RS11240 | -
2,3-Cyclic GMP 3-nucleotidohydrolase | 2,3-Cyclic GMP + H2O → 3-GMP + H+ | cytoplasm | 3.1.4.16 | A4A81_RS11240 | -
Adenylate Kinase | AMP + ATP ⇌ 2 ADP | cytoplasm | 2.7.4.3 | A4A81_RS18270 | -
adenylate kinase (Inorganic triphosphate) | AMP + triphosphate(5-) ⇌ ADP + Diphosphate | cytoplasm | 2.7.4.3 | A4A81_RS18270 | -
Adenylate Cyclase | ATP → 3,5-cyclic AMP(1-) + Diphosphate | cytoplasm | 4.6.1.1 | A4A81_RS06360 or A4A81_RS25440 or A4A81_RS06360 or A4A81_RS25440 | -
ADPribose Diphosphatase | ADPribose + H2O → AMP + 2 H+ + alpha-D-Ribose 5-phosphate | cytoplasm | 3.6.1.13 | A4A81_RS06305 | -
AMP nucleosidase | AMP + H2O → Adenine + alpha-D-Ribose 5-phosphate | cytoplasm | 3.2.2.4 | A4A81_RS08365 | -
adenine deaminase | Adenine + H2O + H+ → Hypoxanthine + Ammonium | cytoplasm | 3.5.4.2 | A4A81_RS07780 | -
Purine-Nucleoside Phosphorylase (Adenosine) | Adenosine + phosphate ⇌ Adenine + alpha-D-Ribose 1-phosphate | cytoplasm | 2.4.2.1 | A4A81_RS22570 | -
Purine-Nucleoside Phosphorylase (Xanthosine) | phosphate + xanthosine ⇌ alpha-D-Ribose 1-phosphate + Xanthine | cytoplasm | 2.4.2.-, 2.4.2.1 | A4A81_RS22570 | -
Ap4A hydrolase | P(1),P(4)-bis(5-adenosyl) tetraphosphate(4-) + H2O → 2 ADP + 2 H+ | cytoplasm | 3.6.1.41 | A4A81_RS23990 | -
3, 5-Bisphosphate Nucleotidase | H2O + adenosine 3,5-bismonophosphate(4-) → AMP + phosphate | cytoplasm | 3.1.3.7, 3.1.3.97 | A4A81_RS11235 | -
ATPcytidine 5-Phosphotransferase | ATP + Cytidine → ADP + CMP + H+ | cytoplasm | 2.7.1.213, 2.7.1.48 | A4A81_RS07935 | -
cytidine kinase (GTP) | Cytidine + GTP → CMP + GDP + H+ | cytoplasm | 2.7.1.213, 2.7.1.48 | A4A81_RS07935 | -
Cytidylate Kinase (CMP) | ATP + CMP ⇌ ADP + CDP | cytoplasm | 2.7.4.14, 2.7.4.25 | A4A81_RS21310 | -
Nucleoside-Diphosphate Kinase (ATP:CDP) | ATP + CDP ⇌ ADP + CTP | cytoplasm | 2.7.4.6 | A4A81_RS15575 | -
dCTP deaminase | CTP + H2O + H+ → Ammonium + UTP | cytoplasm | 3.5.4.13 | A4A81_RS07940 | -
CTP Synthase (NH3) | ATP + Ammonium + UTP → ADP + CTP + 2 H+ + phosphate | cytoplasm | 6.3.4.2 | A4A81_RS16115 or A4A81_RS04830 or A4A81_RS16180 | -
ribonucleoside-triphosphate reductase (CTP) | CTP + Reduced thioredoxin → dCTP + H2O + Oxidized thioredoxin | cytoplasm | 1.17.4.2 | A4A81_RS11035 | -
dCTP deaminase | dCTP + H2O + H+ → dUTP + Ammonium | cytoplasm | 3.5.4.13 | A4A81_RS07940 | -
Nucleoside-Diphosphate Kinase (ATP:dUDP) | ATP + dUDP ⇌ ADP + dUTP | cytoplasm | 2.7.4.6 | A4A81_RS15575 | -
Nucleoside-Diphosphate Kinase (ATP:dCDP) | ATP + dCDP ⇌ ADP + dCTP | cytoplasm | 2.7.4.6 | A4A81_RS15575 | -
UTPcytidine 5-phosphotransferase | Cytidine + UTP → CMP + H+ + UDP | cytoplasm | 2.7.1.48 | A4A81_RS07935 | -
Nucleoside-Diphosphate Kinase (ATP:UDP) | ATP + UDP ⇌ ADP + UTP | cytoplasm | 2.7.4.6 | A4A81_RS15575 | -
ribonucleoside-triphosphate reductase (UTP) | Reduced thioredoxin + UTP → dUTP + H2O + Oxidized thioredoxin | cytoplasm | 1.17.4.2 | A4A81_RS11035 | -
Ribonucleoside-Diphosphate Reductase (CDP) | CDP + Reduced thioredoxin → dCDP + H2O + Oxidized thioredoxin | cytoplasm | 1.17.4.1 | A4A81_RS14380 or (A4A81_RS04180 and A4A81_RS04170 and A4A81_RS04175) or A4A81_RS14375 | -
Cytidylate Kinase (dCMP) | ATP + dCMP ⇌ ADP + dCDP | cytoplasm | 2.7.4.13, 2.7.4.14, 2.7.4.25 | A4A81_RS21310 | -
Deoxyguanylate Kinase (dGMP:ATP) | ATP + dGMP ⇌ ADP + dGDP | cytoplasm | 2.7.4.12, 2.7.4.13, 2.7.4.8 | A4A81_RS11790 or A4A81_RS12610 | -
Nucleoside-Diphosphate Kinase (ATP:dGDP) | ATP + dGDP ⇌ ADP + dGTP | cytoplasm | 2.7.4.6 | A4A81_RS15575 | -
Deoxyuridine Kinase (ATP:Deoxyuridine) | ATP + Deoxyuridine → ADP + dUMP + H+ | cytoplasm | 2.7.1.145, 2.7.1.21 | A4A81_RS09760 | -
Thymidylate Synthase | dUMP + 5,10-Methylenetetrahydrofolate → 7,8-Dihydrofolate + dTMP | cytoplasm | 2.1.1.45 | - | -
DTMP Kinase | ATP + dTMP → ADP + dTDP | cytoplasm | 2.7.4.12, 2.7.4.13, 2.7.4.9 | A4A81_RS25805 | -
Nucleoside-Diphosphate Kinase (ATP:dTDP) | ATP + dTDP ⇌ ADP + dTTP | cytoplasm | 2.7.4.6 | A4A81_RS15575 | -
Deoxyuridine Phosphorylase | Deoxyuridine + phosphate ⇌ 2-Deoxy-D-ribose 1-phosphate + uracil | cytoplasm | 2.4.2.1, 2.4.2.2, 2.4.2.3, 2.4.2.4 | A4A81_RS22570 | -
guanosine-5-triphosphate,3-diphosphate diphosphatase | Guanosine 3-diphosphate 5-triphosphate + H2O → H+ + phosphate + Guanosine 3,5-bis(diphosphate) | cytoplasm | 3.6.1.40 | A4A81_RS25565 | -
guanosine-3,5-bis(diphosphate) 3-diphosphatase | H2O + Guanosine 3,5-bis(diphosphate) → GDP + Diphosphate | cytoplasm | 3.1.7.2 | A4A81_RS04840 or A4A81_RS12600 | -
Inosine hydrolase | H2O + Inosine → Hypoxanthine + D-ribose | cytoplasm | 3.2.2.8 | A4A81_RS22370 or A4A81_RS01030 | -
Nucleoside-Diphosphate Kinase (ATP:GDP) | ATP + GDP ⇌ ADP + GTP | cytoplasm | 2.7.4.6 | A4A81_RS15575 | -
5-Nucleotidase (dAMP) | dAMP(2-) + H2O → 2-deoxyadenosine + phosphate | cytoplasm | 3.1.3.5, 3.1.3.89 | A4A81_RS18245 | -
Deoxyadenosine Deaminase | 2-deoxyadenosine + H2O + H+ → Deoxyinosine + Ammonium | cytoplasm | 3.5.4.4 | A4A81_RS00805 | -
5-Nucleotidase (AMP) | AMP + H2O → Adenosine + phosphate | cytoplasm | 3.1.3.5 | A4A81_RS18245 | -
5-Nucleotidase (dGMP) | dGMP + H2O → Deoxyguanosine + phosphate | cytoplasm | 3.1.3.5, 3.1.3.89 | A4A81_RS18245 | -
Ribonucleoside-Diphosphate Reductase (ADP) | ADP + Reduced thioredoxin → dADP + H2O + Oxidized thioredoxin | cytoplasm | 1.17.4.1 | A4A81_RS14380 or (A4A81_RS04170 and A4A81_RS04180 and A4A81_RS04175) or A4A81_RS14375 | -
guanylate kinase (GMPdATP) | dATP + GMP ⇌ dADP + GDP | cytoplasm | 2.7.4.8 | A4A81_RS11790 or A4A81_RS12610 | -
Nucleoside-Diphosphate Kinase (ATP:dADP) | ATP + dADP ⇌ ADP + dATP | cytoplasm | 2.7.4.6 | A4A81_RS15575 | -
ATP:AMP Phosphotransferase Ec:2.7.4.11 | ATP + dAMP(2-) ⇌ ADP + dADP | cytoplasm | 2.7.4.11 | A4A81_RS18270 | -
Ribonucleoside-Diphosphate Reductase (GDP) | GDP + Reduced thioredoxin → dGDP + H2O + Oxidized thioredoxin | cytoplasm | 1.17.4.1 | A4A81_RS14380 or (A4A81_RS04180 and A4A81_RS04170 and A4A81_RS04175) or A4A81_RS14375 | -
Ribonucleoside-Diphosphate Reductase (UDP) | Reduced thioredoxin + UDP → dUDP + H2O + Oxidized thioredoxin | cytoplasm | 1.17.4.1 | A4A81_RS14380 or (A4A81_RS04175 and A4A81_RS04180 and A4A81_RS04170) or A4A81_RS14375 | -
ribonucleoside-triphosphate reductase (ATP) | ATP + Reduced thioredoxin → dATP + H2O + Oxidized thioredoxin | cytoplasm | 1.17.4.2 | A4A81_RS11035 | -
ribonucleoside-triphosphate reductase (GTP) | GTP + Reduced thioredoxin → dGTP + H2O + Oxidized thioredoxin | cytoplasm | 1.17.4.2 | A4A81_RS11035 | -
Sulfate Adenylyltransferase | ATP + H+ + sulfate → 5-adenylyl sulfate(2-) + Diphosphate | cytoplasm | 2.7.7.4 | A4A81_RS04735 or A4A81_RS04730 | -
Adenylyl-Sulfate Kinase | 5-adenylyl sulfate(2-) + ATP → ADP + H+ + Phosphoadenosine phosphosulfate | cytoplasm | 2.7.1.25 | A4A81_RS04725 | -
Thymidine Kinase (ATP:Thymidine) | ATP + Thymidine → ADP + dTMP + H+ | cytoplasm | 2.7.1.145, 2.7.1.21 | A4A81_RS09760 | -
UMP Kinase | ATP + UMP ⇌ ADP + UDP | cytoplasm | 2.7.4.14, 2.7.4.22, 2.7.4.4 | - | -
Adenylosuccinate Synthase | L-aspartate + GTP + IMP → N6-(1,2-Dicarboxyethyl)-AMP + GDP + 2 H+ + phosphate | cytoplasm | 6.3.4.4 | A4A81_RS11390 | -
ITPcytidine 5-phosphotransferase | Cytidine + ITP(3-) → CMP + H+ + IDP(3-) | cytoplasm | 2.7.4.14 | A4A81_RS21310 | -
Nucleoside-Diphosphate Kinase (ATP:IDP) | ATP + IDP(3-) ⇌ ADP + ITP(3-) | cytoplasm | 2.7.4.6 | A4A81_RS15575 | -
Guanylate Kinase (GMP:ATP) | ATP + GMP ⇌ ADP + GDP | cytoplasm | 2.7.4.8 | A4A81_RS12610 or A4A81_RS11790 | -
GMP Reductase | GMP + 2 H+ + NADPH → IMP + NADP+ + Ammonium | cytoplasm | 1.7.1.7 | A4A81_RS23685 | -
IMP Dehydrogenase | H2O + IMP + NAD+ → H+ + NADH + Xanthosine 5-phosphate | cytoplasm | 1.1.1.205 | A4A81_RS15375 | -
GMP Synthase | ATP + L-glutamine + H2O + Xanthosine 5-phosphate → AMP + L-glutamate + GMP + 2 H+ + Diphosphate | cytoplasm | 6.3.5.2 | A4A81_RS20865 | -
5-Nucleotidase (GMP) | GMP + H2O → Guanosine + phosphate | cytoplasm | 3.1.3.5 | A4A81_RS18245 | -
Guanosine ribohydrolase | Guanosine + H2O → Guanine + D-ribose | cytoplasm | 3.2.2.1 | A4A81_RS01030 or A4A81_RS22370 | -
guanosine kinase | ATP + Guanosine → ADP + GMP + H+ | cytoplasm | 2.7.1.73 | A4A81_RS18260 | -
5-Nucleotidase (XMP) | H2O + Xanthosine 5-phosphate → phosphate + xanthosine | cytoplasm | 3.1.3.5 | A4A81_RS18245 | -
Xanthosine hydrolase | H2O + xanthosine → D-ribose + Xanthine | cytoplasm | 3.2.2.8 | A4A81_RS01030 or A4A81_RS22370 | -

Genes: A4A81_RS11240, A4A81_RS07780, A4A81_RS18270, A4A81_RS06360, A4A81_RS25440, A4A81_RS06305, A4A81_RS04725, A4A81_RS11390, A4A81_RS08365, A4A81_RS23990, A4A81_RS11235, A4A81_RS16115, A4A81_RS04830, A4A81_RS16180, A4A81_RS07935, A4A81_RS21310, A4A81_RS00805, A4A81_RS07940, A4A81_RS11790, A4A81_RS12610, A4A81_RS25805, A4A81_RS09760, A4A81_RS22570, A4A81_RS23685, A4A81_RS20865, A4A81_RS01030, A4A81_RS22370, A4A81_RS18260, A4A81_RS25565, A4A81_RS15375, A4A81_RS15575, A4A81_RS18245, A4A81_RS04840, A4A81_RS12600, A4A81_RS14380, A4A81_RS04170, A4A81_RS04180, A4A81_RS04175, A4A81_RS14375, A4A81_RS11035, A4A81_RS04735, A4A81_RS04730

Subsystem: Nucleotide interconversion